EMBL GEMs Nocardia veterana NBRC 100344: Lysine metabolism
Organism: Nocardia veterana NBRC 100344
6 reactions and 7 genes.
The model file names no subsystems; reactions are grouped by the subsystem or pathway that their identifiers have in BiGG, VMH, KEGG or MetaCyc, so a group may be only a fragment of its pathway.

1. Lysine oxygenase (LYSMO), EC 1.13.12.2
   L-Lysine + O2 => CO2 + H+ + H2O + 5-Aminopentanamide  (cytosol)
   Genes: WP_040722158.1

2. APENTAMAH, EC 3.5.1.30
   H2O + 5-Aminopentanamide => 5-Aminopentanoate + Ammonia  (cytosol)
   Genes: WP_040721491.1

3. 5-aminopentanoate:2-oxoglutarate aminotransferase (APTNAT), EC 2.6.1.48
   2-Oxoglutarate + 5-Aminopentanoate <=> L-Glutamate + 5-Oxopentanoate  (cytosol)
   Genes: WP_040720369.1

4. Glutarate-semialdehyde:NAD+ oxidoreductase (OXPTNDH), EC 1.2.1.20
   H2O + Nicotinamide adenine dinucleotide + 5-Oxopentanoate => 2 H+ + Nicotinamide adenine dinucleotide - reduced + Glutarate  (cytosol)
   Genes: WP_011206895.1 or WP_040720368.1 or WP_040722015.1

5. Glutaryl-CoA synthetase (GLCOAS), EC 6.2.1.6
   ATP + Coenzyme A + Glutarate => ADP + Phosphate + Glutaryl-CoA  (cytosol)

6. Glutaryl-CoA dehydrogenase (citosol) (GLUTCOADHc), EC 1.3.99.7
   Flavin adenine dinucleotide oxidized + H+ + Glutaryl-CoA => Crotonoyl-CoA + CO2 + Flavin adenine dinucleotide reduced  (cytosol)
   Genes: WP_040716433.1